Reactions with no subsystem in Rhizobium oryzae CGMCC 1 7048
Subsystem of EMBL GEMs Rhizobium oryzae CGMCC 1 7048, a genome-scale metabolic model of Rhizobium oryzae CGMCC 1 7048. It holds 14 reactions and 12 genes.

1. Alcohol dehydrogenase (propanol), EC 1.1.1.202
   NAD+ + 1-Propanol <-> H+ + NADH + Propanal  (cytosol)
   Genes: WP_075629786.1

2. Arsenate reductase (thioredoxin), EC 1.20.4.4
   Arsenate + Reduced thioredoxin -> Arsenite + H2O + Oxidized thioredoxin  (cytosol)
   Genes: WP_083639607.1

3. Flavodoxin reductase (NADPH), EC 1.19.1.1, 1.19.1.
   H+ + NADPH + Flavodoxin (oxidized) - obsolete -> NADP+ + Flavodoxin (reduced) - obsolete  (cytosol)
   Genes: WP_075629004.1 and WP_083639333.1

4. Glutaredoxin reductase, EC 1.8.4.2
   Glutaredoxin (oxidized) + 2 Reduced glutathione -> Glutaredoxin (reduced) + Oxidized glutathione  (cytosol)
   Genes: WP_075625919.1 or WP_075627671.1

5. SCYSSL
   2 Reduced glutathione + S-Sulfo-L-cysteine <-> L-Cysteine + Oxidized glutathione + H+ + Sulfite  (cytosol)

6. Biomass reaction
   0.000215957 10-Formyltetrahydrofolate + 0.497466 L-Alanine + 0.000215957 S-Adenosyl-L-methionine + 0.286451 L-Arginine + 0.233442 L-Asparagine + 0.233442 L-Aspartate + 52.4155 ATP + 0.00504062 Calcium + 0.00504062 Chloride + 0.000557809 CoA + 9.68419e-05 Co2+ + 0.129292 CTP + 0.000686609 Cu2+ + 0.0886878 L-Cysteine + 0.0253397 DATP + 0.0261638 DCTP + 0.0261638 DGTP + 0.0253397 DTTP + 0.000215957 FAD + 0.00650293 Fe2+ + 0.00756142 Fe3+ + 0.254849 L-Glutamine + 0.254849 L-Glutamate + 0.59329 Glycine + 0.208303 GTP + 47.0666 H2O + 0.0917461 L-Histidine + 0.281354 L-Isoleucine + 0.189029 Potassium + 0.436303 L-Leucine + 0.332324 L-Lysine + 0.148832 L-Methionine + 0.00840103 Magnesium + 0.000215957 5,10-Methylenetetrahydrofolate + 0.000669178 Mn2+ + 9.68419e-05 Menaquinol 8 + 0.00177318 NAD+ + 0.000432883 NADP+ + 0.179414 L-Phenylalanine + 0.214074 L-Proline + 0.000215957 Pyridoxal 5'-phosphate + 0.000215957 Riboflavin + 0.208977 L-Serine + 0.004201 Sulfate + 0.000215957 5,6,7,8-Tetrahydrofolate + 0.000215957 Thiamine diphosphate + 0.245675 L-Threonine + 0.0550478 L-Tryptophan + 0.133541 L-Tyrosine + 0.0968419 Undecaprenyl-diphospho-N-acetylmuramoyl-(N-acetylglucosamine)-L-ala-D-glu-meso-2,6-diaminopimeloyl-D-ala-D-ala + 0.139553 UTP + 0.409798 L-Valine + 0.000330231 Zinc -> 52.2462 ADP + 52.2462 H+ + 52.242 Phosphate + 0.749462 Diphosphate  (cytosol)

7. 3 hydroxyacyl CoA dehydrogenase  acetoacetyl CoA
   Acetoacetyl-CoA + H+ + NADH <-> NAD+ + S 3 Hydroxybutyryl CoA  (cytosol)
   Genes: WP_075625941.1

8. 3 hydroxyacyl CoA dehydratase  3 hydroxybutanoyl CoA
   S 3 Hydroxybutyryl CoA <-> Crotonoyl-CoA + H2O  (cytosol)

9. IMP cyclohydrolase, EC 3.5.4.10
   5-Formamido-1-(5-phospho-D-ribosyl)imidazole-4-carboxamide -> H2O + IMP  (cytosol)
   Genes: WP_075627408.1

10. Methylmalonate semialdehyde dehydrogenase
   CoA + NAD+ + 2R 2 Methyl 3 oxopropanoate -> CO2 + NADH + Propanoyl-CoA  (cytosol)

11. Phosphoglycerate kinase
   3-Phospho-D-glyceroyl phosphate + ADP <-> 3-Phospho-D-glycerate + ATP  (cytosol)
   Genes: WP_075626963.1

12. Phosphoglycerate mutase, EC 5.4.2.12
   3-Phospho-D-glycerate <-> D-Glycerate 2-phosphate  (cytosol)
   Genes: WP_075629227.1

13. Succinyldiaminopimelate transaminase, EC 2.6.1.17
   L-Glutamate + N-Succinyl-2-L-amino-6-oxoheptanedioate -> 2-Oxoglutarate + N-Succinyl-LL-2,6-diaminoheptanedioate  (cytosol)
   Genes: WP_075629513.1

14. Xylose isomerase, EC 5.3.1.5
   D-Fructose -> D-Glucose  (cytosol)
   Genes: WP_075626871.1

Genes: WP_075629786.1, WP_083639607.1, WP_075629004.1, WP_083639333.1, WP_075625919.1, WP_075627671.1, WP_075625941.1, WP_075627408.1, WP_075626963.1, WP_075629227.1, WP_075629513.1, WP_075626871.1